GDP-alpha-D-mannose biosynthesis in Drosophila navojoa

Class: Nucleotide-sugar biosynthesis. Proteins placed by automatic annotation (unreviewed entries).

Sub-pathway: alpha-D-mannose 1-phosphate from D-fructose 6-phosphate
Step 1 of 2: mannose-6-phosphate isomerase (EC 5.3.1.8). Genes: AWZ03_004281 (A0A484BLW1)
  D-mannose 6-phosphate = D-fructose 6-phosphate [RHEA:12356]
Step 2 of 2: phosphomannomutase (EC 5.4.2.8). Genes: AWZ03_003181 (A0A484BN32)
  alpha-D-mannose 1-phosphate = D-mannose 6-phosphate [RHEA:11140]

Not placed at a step:
Other members. Genes: AWZ03_006929 (A0A484BCP4)
